Coenzyme metabolism > iron-sulfur cluster assembly machinery > plastidial SUF system > assembly phase > SUF-BCD scaffold complex > component SUF-C
Zea mays, MapMan bin assignment (PLAZA 5.0)

Identifier: 7.11.1.1.1.2
Parent bin: Coenzyme metabolism > iron-sulfur cluster assembly machinery > plastidial SUF system > assembly phase > SUF-BCD scaffold complex

Genes assigned to this bin (1):
- LOC100273146 (uncharacterized LOC100273146)
